Terpenoid backbone biosynthesis - Sphaerotilus sulfidivorans
KEGG pathway snn00900
Organism: Sphaerotilus sulfidivorans (Prokaryotes > Bacteria > Betaproteobacteria > Sphaerotilus)
Projected from a reference pathway through KEGG orthologs, so not all of it need apply to this organism.
Class: Metabolism > Metabolism of terpenoids and polyketides

Terpenoids, also known as isoprenoids, are a large class of natural products consisting of isoprene (C5) units. There are two biosynthetic pathways, the mevalonate pathway and the non-mevalonate pathway or the MEP/DOXP pathway, for the terpenoid building blocks: isopentenyl diphosphate (IPP) and dimethylallyl diphosphate (DMAPP). The action of prenyltransferases then generates higher-order building blocks: geranyl diphosphate (GPP), farsenyl diphosphate (FPP), and geranylgeranyl diphosphate (GGPP), which are the precursors of monoterpenoids (C10), sesquiterpenoids (C15), and diterpenoids (C20), respectively. Condensation of these building blocks gives rise to the precursors of sterols (C30) and carotenoids (C40). The MEP/DOXP pathway is absent in higher animals and fungi, but in green plants the MEP/DOXP and mevalonate pathways co-exist in separate cellular compartments. The MEP/DOXP pathway, operating in the plastids, is responsible for the formation of essential oil monoterpenes and linalyl acetate, some sesquiterpenes, diterpenes, and carotenoids and phytol. The mevalonate pathway, operating in the cytosol, gives rise to triterpenes, sterols, and most sesquiterpenes.

C5 isoprenoid biosynthesis, non-mevalonate pathway (module M00096, partly present)
(1) D-Glyceraldehyde 3-phosphate + Pyruvate <=> 1-Deoxy-D-xylulose 5-phosphate. Pyruvate + D-Glyceraldehyde 3-phosphate <=> 1-Deoxy-D-xylulose 5-phosphate + CO2 (R05636, EC 2.2.1.7). Catalysed by 1-deoxy-D-xylulose-5-phosphate synthase: EWH46_03185.
(2) 1-Deoxy-D-xylulose 5-phosphate => 2-C-Methyl-D-erythritol 4-phosphate. 2-C-Methyl-D-erythritol 4-phosphate + NADP+ <=> 1-Deoxy-D-xylulose 5-phosphate + NADPH + H+ (R05688, EC 1.1.1.267). Catalysed by 1-deoxy-D-xylulose-5-phosphate reductoisomerase: EWH46_06895.
(3) 2-C-Methyl-D-erythritol 4-phosphate => 4-(Cytidine 5'-diphospho)-2-C-methyl-D-erythritol. 2-C-Methyl-D-erythritol 4-phosphate + CTP <=> 4-(Cytidine 5'-diphospho)-2-C-methyl-D-erythritol + Diphosphate (R05633, EC 2.7.7.60). Catalysed by 2-C-methyl-D-erythritol 4-phosphate cytidylyltransferase: EWH46_09395.
(4) 4-(Cytidine 5'-diphospho)-2-C-methyl-D-erythritol => 2-Phospho-4-(cytidine 5'-diphospho)-2-C-methyl-D-erythritol. 4-(Cytidine 5'-diphospho)-2-C-methyl-D-erythritol + ATP <=> 2-Phospho-4-(cytidine 5'-diphospho)-2-C-methyl-D-erythritol + ADP (R05634, EC 2.7.1.148). Catalysed by 4-diphosphocytidyl-2-C-methyl-D-erythritol kinase: EWH46_02475.
(5) 2-Phospho-4-(cytidine 5'-diphospho)-2-C-methyl-D-erythritol => 2-C-Methyl-D-erythritol 2,4-cyclodiphosphate. 2-Phospho-4-(cytidine 5'-diphospho)-2-C-methyl-D-erythritol <=> 2-C-Methyl-D-erythritol 2,4-cyclodiphosphate + CMP (R05637, EC 4.6.1.12). Catalysed by 2-C-methyl-D-erythritol 2,4-cyclodiphosphate synthase: EWH46_09385.
(6) 2-C-Methyl-D-erythritol 2,4-cyclodiphosphate => 1-Hydroxy-2-methyl-2-butenyl 4-diphosphate. 2-C-Methyl-D-erythritol 2,4-cyclodiphosphate + 2 Reduced ferredoxin <=> 1-Hydroxy-2-methyl-2-butenyl 4-diphosphate + H2O + 2 Oxidized ferredoxin (R08689, EC 1.17.7.1). Catalysed by (E)-4-hydroxy-3-methylbut-2-enyl-diphosphate synthase: EWH46_06765. Alternatively: 1-Hydroxy-2-methyl-2-butenyl 4-diphosphate + H2O + Oxidized flavodoxin <=> 2-C-Methyl-D-erythritol 2,4-cyclodiphosphate + Reduced flavodoxin (R10859, EC 1.17.7.3). Catalysed by (E)-4-hydroxy-3-methylbut-2-enyl-diphosphate synthase: EWH46_06765.
(7) 1-Hydroxy-2-methyl-2-butenyl 4-diphosphate => Isopentenyl diphosphate. 1-Hydroxy-2-methyl-2-butenyl 4-diphosphate + 2 Reduced ferredoxin + 2 H+ <=> Isopentenyl diphosphate + 2 Oxidized ferredoxin + H2O (R05884, EC 1.17.7.4). Catalysed by 4-hydroxy-3-methylbut-2-en-1-yl diphosphate reductase: EWH46_13280.
(8) Isopentenyl diphosphate <=> Dimethylallyl diphosphate. Reaction R01123. No gene is listed for this step.

C10-C20 isoprenoid biosynthesis, bacteria (module M00364, partly present)
(1) Dimethylallyl diphosphate + Isopentenyl diphosphate => Geranyl diphosphate. Dimethylallyl diphosphate + Isopentenyl diphosphate <=> Diphosphate + Geranyl diphosphate (R01658, EC 2.5.1.1). Catalysed by farnesyl diphosphate synthase: EWH46_03190.
(2) Geranyl diphosphate + Isopentenyl diphosphate => trans,trans-Farnesyl diphosphate. Geranyl diphosphate + Isopentenyl diphosphate <=> Diphosphate + trans,trans-Farnesyl diphosphate (R02003, EC 2.5.1.10). Catalysed by farnesyl diphosphate synthase: EWH46_03190.
(3) trans,trans-Farnesyl diphosphate + Isopentenyl diphosphate => Geranylgeranyl diphosphate. Reaction R02061. No gene is listed for this step.

Further reactions
* Acetyl-CoA <=> Acetoacetyl-CoA. 2 Acetyl-CoA <=> CoA + Acetoacetyl-CoA (R00238, EC 2.3.1.9). Catalysed by acetyl-CoA C-acetyltransferase: EWH46_09035, EWH46_09590, EWH46_10685, EWH46_17955, EWH46_01660.
* trans-Anhydromevalonate 5-phosphate => Isopentenyl phosphate. trans-Anhydromevalonate 5-phosphate <=> Isopentenyl phosphate + CO2 (R12895, EC 4.1.1.126). Catalysed by flavin prenyltransferase: EWH46_02835.
* 1-Hydroxy-2-methyl-2-butenyl 4-diphosphate => Dimethylallyl diphosphate. Dimethylallyl diphosphate + 2 Oxidized ferredoxin + H2O <=> 1-Hydroxy-2-methyl-2-butenyl 4-diphosphate + 2 Reduced ferredoxin + 2 H+ (R08210, EC 1.17.7.4). Catalysed by 4-hydroxy-3-methylbut-2-en-1-yl diphosphate reductase: EWH46_13280.
* trans,trans-Farnesyl diphosphate => di-trans,poly-cis-Undecaprenyl diphosphate. trans,trans-Farnesyl diphosphate + 8 Isopentenyl diphosphate <=> di-trans,poly-cis-Undecaprenyl diphosphate + 8 Diphosphate (R06447, EC 2.5.1.31). Catalysed by undecaprenyl diphosphate synthase: uppS (EWH46_06885).
* trans,trans-Farnesyl diphosphate => all-trans-Octaprenyl diphosphate. trans,trans-Farnesyl diphosphate + 5 Isopentenyl diphosphate <=> all-trans-Octaprenyl diphosphate + 5 Diphosphate (R09248, EC 2.5.1.90). Catalysed by octaprenyl-diphosphate synthase: EWH46_04675.
* S-Farnesyl protein => Protein C-terminal S-farnesyl-L-cysteine. S-Farnesyl protein + H2O <=> Protein C-terminal S-farnesyl-L-cysteine + Peptide (R09845, EC 3.4.24.84). Catalysed by STE24 endopeptidase: EWH46_03110.
